Gluconeogenesis in Mangrovihabitans endophyticus

Class: Carbohydrate biosynthesis. Proteins placed by automatic annotation (unreviewed entries).

Member: phosphoenolpyruvate carboxykinase (GTP) (EC 4.1.1.32). Genes: pckA (GCM10012284_48870, A0A8J3C371)
  oxaloacetate + GTP = phosphoenolpyruvate + GDP + CO2 [RHEA:10388]
Member: fructose-bisphosphatase (EC 3.1.3.11). Genes: glpX (GCM10012284_48770, A0A8J3C297)
  beta-D-fructose 1,6-bisphosphate + H2O = beta-D-fructose 6-phosphate + phosphate [RHEA:11064]
Member: glucose-6-phosphate isomerase (EC 5.3.1.9). Genes: pgi (GCM10012284_64720, A0A8J3C8Y7)
  alpha-D-glucose 6-phosphate = beta-D-fructose 6-phosphate [RHEA:11816]
Member: triose-phosphate isomerase (EC 5.3.1.1). Genes: tpiA (GCM10012284_01520, A0A8J3BRS8)
  D-glyceraldehyde 3-phosphate = dihydroxyacetone phosphate [RHEA:18585]
